EMBL GEMs Nocardiopsis listeri NBRC 13360: genome-scale metabolic model of Nocardiopsis listeri NBRC 13360
Built automatically with CarveMe from the RefSeq genome (Machado et al. 2018, PMID 30192979).

The model has 1636 reactions, 1154 metabolites and 919 genes. Metabolites by compartment: cytosol 826, extracellular space 177, periplasm 151.
The model file names no subsystems; reactions are grouped by the subsystem or pathway that their identifiers have in BiGG, VMH, KEGG or MetaCyc, so a group may be only a fragment of its pathway.

Subsystems (reactions, genes):
- Exchange and demand reactions: 176, 0
- Cell Envelope Biosynthesis: 126, 43
- Cofactor and Prosthetic Group Biosynthesis: 124, 123
- Transport, Inner Membrane: 117, 65
- Alternate Carbon Metabolism: 95, 93
- Nucleotide Salvage Pathway: 94, 72
- Transport: 93, 104
- Glycerophospholipid metabolism: 67, 21
- Transport, Outer Membrane Porin: 66, 3
- Membrane Lipid Metabolism: 50, 23
- Transport, extracellular: 43, 31
- Inorganic Ion Transport and Metabolism: 33, 19
- Arginine and proline metabolism: 32, 35
- Murein Recycling: 22, 9
- Purine and Pyrimidine Biosynthesis: 20, 27
- Reactions with no subsystem: 20, 12
- Valine, leucine, and isoleucine metabolism: 18, 19
- Glycolysis / Gluconeogenesis: 18, 26
- Tyrosine, Tryptophan, and Phenylalanine Metabolism: 18, 20
- Histidine metabolism: 16, 17
- Methionine Metabolism: 15, 16
- Threonine and Lysine Metabolism: 13, 17
- Folate Metabolism: 13, 12
- Aromatic Compound degradation: 12, 8
- Pentose phosphate pathway: 12, 14
- Carbohydrates and related molecules: 10, 5
- Nitrogen metabolism: 10, 8
- Fatty Acid Metabolism: 10, 5
- Murein Biosynthesis: 10, 4
- Transport, Outer Membrane: 9, 2
- Citric Acid Cycle: 9, 14
- Oxidative Phosphorylation: 9, 19
- Glycine and Serine Metabolism: 9, 10
- Membrane Metabolism: 9, 2
- Pyruvate metabolism: 8, 9
- Cysteine Metabolism: 8, 15
- Anaplerotic Reactions: 8, 8
- 4 hydroxyphenylacetate catabolism: 7, 4
- Aromatic Compounds Degradation, B Ketoadipate pathway: 6, 2
- Amino acids and related molecules: 6, 5
- Sulfur metabolism: 6, 3
- Lysine metabolism: 6, 7
- Xylan Metabolism: 6, 3
- Lipids: 5, 3
- Alanine and Aspartate Metabolism: 5, 6
- Redox Metabolism: 5, 5
- Methylglyoxal Metabolism: 5, 8
- Valine, leucine and isoleucine degradation: 5, 3
- Central Metabolism: 5, 10
- TCA cycle: 4, 6
- Polyprenyl Metabolism: 4, 1
- Galactose metabolism: 4, 2
- Glutamate metabolism: 4, 6
- Tyrosine metabolism: 3, 1
- Fatty Acid Degradation: 3, 4
- Vitamins and Cofactor Biosynthesis: 3, 4
- Propanoate metabolism: 3, 7
- Nucleotide Metabolism: 3, 3
- Glycerolipid metabolism: 3, 6
- Purine metabolism: 3, 3
- Other Amino Acid Metabolism: 3, 4
- Pyrimidine metabolism: 3, 2
- Fatty acid activation: 3, 4
- Energy Metabolism: 3, 4
- Phosphate and sulfur: 3, 1
- Membrane bioenergetics: 3, 3
- Glyoxylate and dicarboxylate metabolism: 3, 7
- Glycine, serine, alanine, and threonine metabolism: 3, 2
- Fructose and mannose metabolism: 3, 4
- Mannan Metabolism: 3, 1
- Pentose and glucuronate interconversions: 3, 2
- Nucleotides: 2, 3
- Purine synthesis: 2, 1
- Amino Acid Metabolism: 2, 4
- Glycine, serine and threonine metabolism: 2, 2
- Starch and sucrose metabolism: 2, 4
- Butanoate metabolism: 2, 3
- Cellulose Metabolism: 2, 0
- Secondary transporters: 2, 1
- Folate biosynthesis: 2, 1
- Pyrimidine catabolism: 2, 1
- Riboflavin metabolism: 2, 1
- Glucan Metabolism: 2, 3
- Glyoxylate Metabolism: 2, 2
- Laminarine Metabolism: 2, 3
- Sugar Metabolism: 2, 2
- Biomass and maintenance functions: 2, 4
- Gluconeogenesis: 2, 4
- Cofactor Metabolism: 2, 2
- Ubiquinone and other terpenoid-quinone biosynthesis: 1, 1
- Benzoate degradation: 1, 1
- Urea cycle and metabolism of amino groups: 1, 1
- Aminosugars metabolism: 1, 1
- Transport of unknown mechanism: 1, 0
- Thiamine metabolism: 1, 1
- Coenzymes and prosthetic groups: 1, 1
- IMP Biosynthesis: 1, 3
- Ubiquinone Biosynthesis: 1, 1
- Phenylalanine, tyrosine and tryptophan biosynthesis: 1, 0
- beta-Alanine metabolism: 1, 0
- Alternate Carbon and Nitrogen source, Amines and Polyamines Metabolism: 1, 1
- UTP/CTP de novo Synthesis: 1, 1
- Phenylacetyl-CoA pathway: 1, 3
- Fatty acid synthesis: 1, 0
- Methane metabolism: 1, 2
- Photosynthesis: 1, 0
- Respiratory chain: 1, 2
- One carbon pool by folate: 1, 2
- Putative Transporters: 1, 0
- Glutathione metabolism: 1, 2
- Terpenoid backbone biosynthesis: 1, 1
- Channel-type facilitator: 1, 4
- Inositol phosphate metabolism: 1, 2
- 1 2 Propanediol Catabolism: 1, 1
- Inositol Metabolism: 1, 2
- NAD Metabolism: 1, 1
- Nicotinate and nicotinamide metabolism: 1, 1
- Other: 1, 0
- Aromatic Acid Breakdown: 1, 1
- Phenylalanine metabolism: 1, 5
- Respiration: 1, 1
- CoA Biosynthesis: 1, 1
- Vitamin B6 metabolism: 1, 1
- Pyridoxine Metabolism: 1, 1
- ATP-driven transport: 1, 3
- Alternate Carbon source: 1, 0
- Oxidoreduction of electron transfer metabolites: 1, 1
- SUCC transport: 1, 1
- Cofactor and Prosthetic Group Metabolism: 1, 5
- Tryptophan metabolism: 1, 3

Biomass reaction Biomass reaction: 0.000215957 10-Formyltetrahydrofolate + 0.497466 L-Alanine + 0.000215957 S-Adenosyl-L-methionine + 0.286451 L-Arginine + 0.233442 L-Asparagine + 0.233442 L-Aspartate + 52.4155 ATP + 0.00504062 Calcium + 0.00504062 Chloride + 0.000557809 Coenzyme A + 9.68419e-05 Co2+ + 0.129292 CTP + 0.000686609 Cu2+ + 0.0886878 L-Cysteine + 0.0253397 DATP + 0.0261638 DCTP + 0.0261638 DGTP + 0.0253397 DTTP + 0.000215957 Flavin adenine dinucleotide oxidized + 0.00650293 Fe2+ + 0.00756142 Fe3+ + 0.254849 L-Glutamine + 0.254849 L-Glutamate + 0.59329 Glycine + 0.208303 GTP + 47.0666 H2O + 0.0917461 L-Histidine + 0.281354 L-Isoleucine + 0.189029 Potassium + 0.436303 L-Leucine + 0.332324 L-Lysine + 0.148832 L-Methionine + 0.00840103 Magnesium + 0.000215957 5,10-Methylenetetrahydrofolate + 0.000669178 Mn2+ + 9.68419e-05 Menaquinol 8 + 0.00177318 Nicotinamide adenine dinucleotide + 0.000432883 Nicotinamide adenine dinucleotide phosphate + 0.179414 L-Phenylalanine + 0.214074 L-Proline + 0.000215957 Pyridoxal 5'-phosphate + 0.000215957 Riboflavin + 0.208977 L-Serine + 0.004201 Sulfate + 0.000215957 5,6,7,8-Tetrahydrofolate + 0.000215957 Thiamine diphosphate + 0.245675 L-Threonine + 0.0550478 L-Tryptophan + 0.133541 L-Tyrosine + 0.0968419 Undecaprenyl-diphospho-N-acetylmuramoyl-(N-acetylglucosamine)-L-ala-D-glu-meso-2,6-diaminopimeloyl-D-ala-D-ala + 0.139553 UTP + 0.409798 L-Valine + 0.000330231 Zinc => 52.2462 ADP + 52.2462 H+ + 52.242 Phosphate + 0.749462 Diphosphate